CDP-diacylglycerol biosynthesis in Polysphondylium violaceum

Class: Phospholipid metabolism. Proteins placed by automatic annotation (unreviewed entries).

Sub-pathway: CDP-diacylglycerol from sn-glycerol 3-phosphate
Step 3 of 3: phosphatidate cytidylyltransferase (EC 2.7.7.41). Genes: CYY_001820 (A0A8J4PZ47)
  a 1,2-diacyl-sn-glycero-3-phosphate + CTP + H(+) = a CDP-1,2-diacyl-sn-glycerol + diphosphate [RHEA:16229]

Not placed at a step:
Other members. Genes: CYY_003576 (A0A8J4PWU2)
